Organism: Microvirga brassicacearum. Proteins placed by automatic annotation (unreviewed entries).

Sub-pathway: D-alanine from L-alanine
Step 1 of 1: alanine racemase (EC 5.1.1.1). Genes: alr (FEZ63_06360, A0A5N3PEU5)
  L-alanine = D-alanine [RHEA:20249]

Pathway: D-alanine biosynthesis (amino-acid biosynthesis) in Microvirga brassicacearum.
